A KEGG organism pathway
Organism: Herpailurus yagouaroundi (jaguarundi) (Eukaryotes > Animals > Mammals > Carnivora)
Derived from the reference map by orthology, which does not show that the pathway is active here.

[Interactions and regulation (reference wiring, genes placed by orthology)]
Key: -> activation, -| inhibition, => induced expression, =| repressed expression, --- binding, -+- dissociation, ..> indirect effect, -/- lost interaction, ... state change.
PRL -> PRLR
PRLR -> JAK2
JAK2 -> SHC1 group (SHC1, SHC2, SHC3, SHC4)
SHC1 group -> SRC; GRB2
SRC -> PIK3CD group (PIK3CD, PIK3CB, PIK3CA, PIK3R2, PIK3R1, PIK3R3)
PIK3CD group -> Phosphatidylinositol-3,4,5-trisphosphate
Phosphatidylinositol-3,4,5-trisphosphate -> AKT2/AKT3/AKT1
AKT2/AKT3/AKT1 -| FOXO3 (phosphorylation)
FOXO3 => GALT
GRB2 -> SOS2/SOS1
SOS2/SOS1 -> HRAS/KRAS/NRAS
HRAS/KRAS/NRAS -> RAF1; MAPK9/MAPK10/MAPK8
MAPK9/MAPK10/MAPK8 -> MAPK11 group (MAPK11, MAPK14, MAPK13, MAPK12)
MAPK11 group -> MAPK3/MAPK1
MAPK3/MAPK1 -> FOS (indirect effect)
FOS => CCND1
RAF1 -> MAP2K1/MAP2K2 (phosphorylation)
RAF1 -> PIK3CD group
RAF1 -> Phosphatidylinositol-3,4,5-trisphosphate
AKT2/AKT3/AKT1 -| GSK3B (phosphorylation)
GSK3B -| CCND1 (phosphorylation)
MAP2K1/MAP2K2 -> MAPK3/MAPK1 (phosphorylation)
JAK2 -> STAT1 group (STAT1, STAT3, STAT5B, 121045023 [STAT5A])
STAT1 group => CCND1; CISH; TNFSF11; 121016973 [WAP]; ELF5; CSN2; LHCGR; ESR1/ESR2; IRF1; TH; PRLR; SLC2A2; GCK; CCND2; INS
CISH -| PRLR
SOCS1 group (SOCS1, SOCS2, SOCS3, SOCS4, SOCS5, SOCS6, SOCS7) -| JAK2; STAT1 group
TNFSF11 -> TNFRSF11A
TNFRSF11A -> NFKB1/RELA (indirect effect)
NFKB1/RELA => CCND1
CGA/LHB -> LHCGR
LHCGR -> CYP17A1 (indirect effect)

[Genes]
TH (121023849): tyrosine 3-monooxygenase [K00501; EC 1.14.16.2]
CYP17A1 (121037171): steroid 17alpha-monooxygenase / 17alpha-hydroxyprogesterone deacetylase [K00512; EC 1.14.14.19, 1.14.14.32]
PIK3CD (121020585): phosphatidylinositol 4,5-bisphosphate 3-kinase catalytic subunit delta isoform isoform X1 [K00922; EC 2.7.1.153]
PIK3CB (121033733): phosphatidylinositol 4,5-bisphosphate 3-kinase catalytic subunit beta isoform [K00922; EC 2.7.1.153]
PIK3CA (121034018): phosphatidylinositol 4,5-bisphosphate 3-kinase catalytic subunit alpha isoform [K00922; EC 2.7.1.153]
GALT (121034611): galactose-1-phosphate uridylyltransferase isoform X1 [K00965; EC 2.7.7.12]
NFKB1 (121031875): nuclear factor NF-kappa-B p105 subunit isoform X1 [K02580]
PIK3R2 (121011002): phosphatidylinositol 3-kinase regulatory subunit beta [K02649]
PIK3R1 (121014969): phosphatidylinositol 3-kinase regulatory subunit alpha isoform X1 [K02649]
PIK3R3 (121027050): phosphatidylinositol 3-kinase regulatory subunit gamma [K02649]
HRAS (121022826): GTPase HRas isoform X1 [K02833]
GSK3B (121036286): glycogen synthase kinase-3 beta isoform X1 [K03083; EC 2.7.11.26]
SOS2 (121031737): son of sevenless homolog 2 isoform X1 [K03099]
SOS1 (121044367): son of sevenless homolog 1 isoform X1 [K03099]
LHCGR (121016305): lutropin-choriogonadotropic hormone receptor isoform X1 [K04248]
GRB2 (121017912): growth factor receptor-bound protein 2 [K04364]
RAF1 (121041241): RAF proto-oncogene serine/threonine-protein kinase isoform X1 [K04366; EC 2.7.11.1]
MAP2K1 (121041863): dual specificity mitogen-activated protein kinase kinase 1 isoform X1 [K04368; EC 2.7.12.2]
MAP2K2 (121021465): dual specificity mitogen-activated protein kinase kinase 2 isoform X1 [K04369; EC 2.7.12.2]
MAPK3 (121022226): mitogen-activated protein kinase 3 [K04371; EC 2.7.11.24]
MAPK1 (121023018): mitogen-activated protein kinase 1 [K04371; EC 2.7.11.24]
FOS (121032071): proto-oncogene c-Fos [K04379]
MAPK9 (121010516): mitogen-activated protein kinase 9 isoform X1 [K04440; EC 2.7.11.24]
MAPK10 (121033019): mitogen-activated protein kinase 10 isoform X1 [K04440; EC 2.7.11.24]
MAPK8 (121036923): mitogen-activated protein kinase 8 isoform X1 [K04440; EC 2.7.11.24]
MAPK11 (121024845): mitogen-activated protein kinase 11 [K04441; EC 2.7.11.24]
MAPK14 (121029354): mitogen-activated protein kinase 14 isoform X1 [K04441; EC 2.7.11.24]
MAPK13 (121029356): mitogen-activated protein kinase 13 isoform X1 [K04441; EC 2.7.11.24]
MAPK12 (121040120): mitogen-activated protein kinase 12 [K04441; EC 2.7.11.24]
JAK2 (121013707): tyrosine-protein kinase JAK2 isoform X1 [K04447; EC 2.7.10.2]
AKT2 (121011444): RAC-beta serine/threonine-protein kinase isoform X1 [K04456; EC 2.7.11.1]
AKT3 (121015111): RAC-gamma serine/threonine-protein kinase isoform X1 [K04456; EC 2.7.11.1]
AKT1 (121032358): RAC-alpha serine/threonine-protein kinase isoform X1 [K04456; EC 2.7.11.1]
CCND1 (121023852): G1/S-specific cyclin-D1 isoform X1 [K04503]
INS (121023965): insulin [K04526]
STAT3 (121045024): signal transducer and activator of transcription 3 isoform X1 [K04692]
SOCS1 (121019519): suppressor of cytokine signaling 1 [K04694]
SOCS2 (121040616): suppressor of cytokine signaling 2 [K04695]
SOCS3 (121024518): suppressor of cytokine signaling 3 [K04696]
SOCS4 (121031795): suppressor of cytokine signaling 4 [K04697]
SOCS5 (121016326): suppressor of cytokine signaling 5 [K04698]
SOCS6 (121032807): suppressor of cytokine signaling 6 [K04699]
SOCS7 (121044878): suppressor of cytokine signaling 7 isoform X1 [K04699]
CISH (121011251): cytokine-inducible SH2-containing protein [K04701]
RELA (121023959): transcription factor p65 [K04735]
PRLR (121043449): prolactin receptor [K05081]
TNFRSF11A (121032689): tumor necrosis factor receptor superfamily member 11A [K05147]
PRL (121020441): prolactin [K05439]
TNFSF11 (121013014): tumor necrosis factor ligand superfamily member 11 [K05473]
SRC (121012223): proto-oncogene tyrosine-protein kinase Src isoform X1 [K05704; EC 2.7.10.2]
SHC1 (121015654): SHC-transforming protein 1 isoform X1 [K06279]
SLC2A2 (121033988): solute carrier family 2, facilitated glucose transporter member 2 [K07593]
KRAS (121038809): GTPase KRas isoform X1 [K07827]
NRAS (121027738): GTPase NRas [K07828]
LHB (121018886): lutropin subunit beta [K08521]
CGA (121029152): glycoprotein hormones alpha chain [K08522]
ESR1 (121013301): estrogen receptor isoform X1 [K08550]
ESR2 (121031889): estrogen receptor beta [K08551]
FOXO3 (121029870): forkhead box protein O3 [K09408]
IRF1 (121010679): interferon regulatory factor 1 [K09444]
CCND2 (121021950): G1/S-specific cyclin-D2 [K10151]
STAT1 (121030838): signal transducer and activator of transcription 1-alpha/beta [K11220]
121045023: signal transducer and activator of transcription 5A [K11223]
STAT5B (121045021): LOW QUALITY PROTEIN: signal transducer and activator of transcription 5B [K11224]
GCK (121016941): hexokinase-4 [K12407; EC 2.7.1.2]
ELF5 (121043559): E74-like factor 5 [K17101]
121016973: whey acidic protein [K17106]
CSN2 (121039863): beta-casein [K17107]
SHC2 (121021890): SHC-transforming protein 2 [K17447]
SHC3 (121013551): SHC-transforming protein 3 [K17448]
SHC4 (121041673): SHC-transforming protein 4 [K17449]

The pathway described above: Prolactin signaling pathway - Herpailurus yagouaroundi (jaguarundi)
KEGG pathway pyu04917
Class: Organismal Systems > Endocrine system
